Pathway: Dioxin degradation - Paraconexibacter antarcticus
KEGG pathway parn00621
Organism: Paraconexibacter antarcticus (Prokaryotes > Bacteria > Actinomycetota > Paraconexibacter)
Projected from a reference pathway through KEGG orthologs, so not all of it need apply to this organism.
Class: Metabolism > Xenobiotics biodegradation and metabolism

## Reactions
- 2-Hydroxy-2,4-pentadienoate => 4-Hydroxy-2-oxopentanoate. 2-Hydroxy-2,4-pentadienoate + H2O <=> 4-Hydroxy-2-oxopentanoate (R02601, EC 4.2.1.80). Catalysed by 2-oxopent-4-enoate/cis-2-oxohex-4-enoate hydratase: NBH00_20090.
- 4-Hydroxy-2-oxopentanoate => Pyruvate + Acetaldehyde. Acetaldehyde + Pyruvate <=> 4-Hydroxy-2-oxopentanoate (R00750, EC 4.1.3.39). Catalysed by 4-hydroxy 2-oxovalerate aldolase: dmpG (NBH00_20100).
- Acetaldehyde => Acetyl-CoA. Acetaldehyde + CoA + NAD+ <=> Acetyl-CoA + NADH + H+ (R00228, EC 1.2.1.10). Catalysed by acetaldehyde dehydrogenase: NBH00_20095.
